A KEGG organism pathway
Organism: Caulobacter sp. K31 (Prokaryotes > Bacteria > Alphaproteobacteria > Caulobacter)
The steps and any description are KEGG's general ones. This genome's genes are matched to them by orthology.

Reactions
* 1-Hydroxymethylnaphthalene => 1-Naphthaldehyde. 1-Hydroxymethylnaphthalene + NAD+ <=> 1-Naphthaldehyde + NADH + H+ (R06917, EC 1.1.1.1). Catalysed by S-(hydroxymethyl)glutathione dehydrogenase / alcohol dehydrogenase: Caul_3517, Caul_0743; alcohol dehydrogenase, propanol-preferring: Caul_2461, Caul_2341, Caul_2449.
* (2-Naphthyl)methanol => 2-Naphthaldehyde. (2-Naphthyl)methanol + NAD+ <=> 2-Naphthaldehyde + NADH + H+ (R06927, EC 1.1.1.1). Catalysed by S-(hydroxymethyl)glutathione dehydrogenase / alcohol dehydrogenase: Caul_3517, Caul_0743; alcohol dehydrogenase, propanol-preferring: Caul_2461, Caul_2341, Caul_2449.

The pathway described above: Naphthalene degradation - Caulobacter sp. K31
KEGG pathway cak00626
Class: Metabolism > Xenobiotics biodegradation and metabolism
